Tetrahydrofolate interconversion in Pandoraea anhela

Class: One-carbon metabolism. Proteins placed by automatic annotation (unreviewed entries).

Member: glycine hydroxymethyltransferase (EC 2.1.2.1). Genes: glyA (PAN31108_01318, A0A5E4TC86)
  (6R)-5,10-methylene-5,6,7,8-tetrahydrofolate + glycine + H2O = (6S)-5,6,7,8-tetrahydrofolate + L-serine [RHEA:15481]
Member: methylenetetrahydrofolate reductase (NADH) (EC 1.5.1.54); methylenetetrahydrofolate reductase [NAD(P)H] (EC 1.5.1.20). Genes: metF (PAN31108_00844, A0A5E4SPC1)
  (6S)-5-methyl-5,6,7,8-tetrahydrofolate + NAD(+) = (6R)-5,10-methylene-5,6,7,8-tetrahydrofolate + NADH + H(+) [RHEA:19821]
Member: methenyltetrahydrofolate cyclohydrolase (EC 3.5.4.9); methylenetetrahydrofolate dehydrogenase (NADP(+)) (EC 1.5.1.5). Genes: folD (PAN31108_01499, A0A5E4TL73)
  (6R)-5,10-methenyltetrahydrofolate + H2O = (6R)-10-formyltetrahydrofolate + H(+) [RHEA:23700]
  (6R)-5,10-methylene-5,6,7,8-tetrahydrofolate + NADP(+) = (6R)-5,10-methenyltetrahydrofolate + NADPH [RHEA:22812]
